One subsystem of EMBL GEMs Roseicitreum antarcticum CGMCC 1 8894, a genome-scale metabolic model of Roseicitreum antarcticum CGMCC 1 8894: 18 reactions and 5 genes.
The model file names no subsystems; reactions are grouped by the subsystem or pathway that their identifiers have in BiGG, VMH, KEGG or MetaCyc, so a group may be only a fragment of its pathway.

1. 3-methylbutanoic acid transport via diffusion (extracellular to periplasm)
   3-Methylbutanoic acid [extracellular space] <-> 3-Methylbutanoic acid [periplasm]
   Genes: WP_092890460.1

2. 4-hydroxybenzaldehyde transport via diffusion (extracellular to periplasm)
   4-Hydroxybenzaldehyde [extracellular space] <-> 4-Hydroxybenzaldehyde [periplasm]
   Genes: WP_092890460.1

3. 4-Hydroxybenzoate transport (extracellular)
   4-Hydroxybenzoate [extracellular space] <-> 4-Hydroxybenzoate [periplasm]
   Genes: WP_092890460.1

4. Adenosine transport via diffusion (extracellular to periplasm)
   Adenosine [extracellular space] <-> Adenosine [periplasm]

5. Benzyl alcohol transport via diffusion (extraorganism to periplasm)
   Benzyl alcohol [periplasm] <-> Benzyl alcohol [extracellular space]
   Genes: WP_092890460.1

6. Fe-enterobactin transport via ton system (extracellular)
   Fe-enterobactin [extracellular space] + H+ [periplasm] -> H+ [cytosol] + Fe-enterobactin [periplasm]

7. Guanine transport via diffusion (extracellular to periplasm)
   Guanine [extracellular space] <-> Guanine [periplasm]
   Genes: WP_092890460.1

8. 4-hydroxyphenylacetate transport via diffusion (extracellular to periplasm)
   4-Hydroxyphenylacetate [extracellular space] <-> 4-Hydroxyphenylacetate [periplasm]
   Genes: WP_092889972.1

9. KDO(2)-lipid IV A transport via vector (periplasm to extracellular)
   KDO(2)-lipid IV(A) [periplasm] -> KDO(2)-lipid IV(A) [extracellular space]

10. Oxalate:Formate antiporter (extracellular to periplasm)
   Oxalate [extracellular space] <-> Oxalate [periplasm]
   Genes: WP_092890460.1

11. Salmochelin S4 Fe III transport via ton system extracellular
   H+ [periplasm] + Salmochelin-S4-Fe-III [extracellular space] -> H+ [cytosol] + Salmochelin-S4-Fe-III [periplasm]

12. Toluene  outer membrane porin transport
   Toluene [extracellular space] <-> Toluene [periplasm]
   Genes: WP_092890460.1

13. Vanillin transport via diffusion  extracellular to periplasm
   Vanillin [extracellular space] <-> Vanillin [periplasm]

14. Vanillate transport via diffusion  extracellular to periplasm
   Vanillate [extracellular space] <-> Vanillate [periplasm]

15. Novobiocin transport via diffusion (extracellular to periplasm)
   Novobiocin [extracellular space] <-> Novobiocin [periplasm]
   Genes: none (spontaneous)

16. Novobiocin transport via TolC system
   H+ [periplasm] + Novobiocin [periplasm] -> H+ [cytosol] + Novobiocin [extracellular space]
   Genes: WP_092887609.1 and WP_092888974.1 and WP_092888987.1

17. Rifampin transport via diffusion (extracellular to periplasm)
   Rifampin [extracellular space] <-> Rifampin [periplasm]
   Genes: none (spontaneous)

18. Rifampin transport via TolC system
   H+ [periplasm] + Rifampin [periplasm] -> H+ [cytosol] + Rifampin [extracellular space]
   Genes: WP_092887609.1 and WP_092888974.1 and WP_092888987.1

Subsystem: Transport, Outer Membrane